Organism: Solanum tuberosum
Source: MapMan bin assignment (PLAZA 5.0)

Genes assigned to this bin (2):
- PGSC0003DMG400016913
- PGSC0003DMG402027355

MapMan bin: Protein modification > phosphorylation > AGC protein kinase superfamily > protein kinase (PDK)
Identifier: 18.4.6.2
Parent bin: Protein modification > phosphorylation > AGC protein kinase superfamily
